Organism: Pandoraea communis. Proteins placed by automatic annotation (unreviewed entries).

Sub-pathway: acetoacetate and fumarate from L-phenylalanine
Step 1 of 6: phenylalanine 4-monooxygenase (EC 1.14.16.1). Genes: PCO31111_01403 (A0A5E4TEE7)
  (6R)-L-erythro-5,6,7,8-tetrahydrobiopterin + L-phenylalanine + O2 = (4aS,6R)-4a-hydroxy-L-erythro-5,6,7,8-tetrahydrobiopterin + L-tyrosine [RHEA:20273]
Step 4 of 6: homogentisate 1,2-dioxygenase (EC 1.13.11.5). Genes: hmgA (PCO31111_02833, A0A5E4VUI4)
  homogentisate + O2 = 4-maleylacetoacetate + H(+) [RHEA:15449]

Not placed at a step:
Other members. Genes: PCO31111_02832 (A0A5E4VTJ9)

Pathway: L-phenylalanine degradation (amino-acid degradation) in Pandoraea communis.
